# Sulfur metabolism - Parasphingopyxis algicola
KEGG pathway palg00920
Organism: Parasphingopyxis algicola (Prokaryotes > Bacteria > Alphaproteobacteria > Parasphingopyxis)
Projected from a reference pathway through KEGG orthologs, so not all of it need apply to this organism.
Class: Metabolism > Energy metabolism

[Cysteine biosynthesis, serine => cysteine (module M00021, complete in this genome)]
1. L-Serine => O-Acetyl-L-serine. L-Serine + Acetyl-CoA <=> O-Acetyl-L-serine + CoA (R00586, EC 2.3.1.30). Catalysed by serine O-acetyltransferase: HFP57_06150.
2. O-Acetyl-L-serine + Hydrogen sulfide => L-Cysteine. O-Acetyl-L-serine + Hydrogen sulfide <=> L-Cysteine + Acetate (R00897, EC 2.5.1.47). Catalysed by cysteine synthase: cysK (HFP57_02710), HFP57_14135, HFP57_15425.

[Assimilatory sulfate reduction, sulfate => H2S (module M00176, partly present)]
1. Sulfate <=> Adenylyl sulfate. ATP + Sulfate <=> Diphosphate + Adenylyl sulfate (R00529, EC 2.7.7.4). Catalysed by bifunctional enzyme CysN/CysC: cysN (HFP57_05995); sulfate adenylyltransferase subunit 2: cysD (HFP57_06000).
2. Adenylyl sulfate => 3'-Phosphoadenylyl sulfate. ATP + Adenylyl sulfate <=> ADP + 3'-Phosphoadenylyl sulfate (R00509, EC 2.7.1.25). Catalysed by bifunctional enzyme CysN/CysC: cysN.
3. 3'-Phosphoadenylyl sulfate => Sulfite. Thioredoxin + 3'-Phosphoadenylyl sulfate <=> Thioredoxin disulfide + Sulfite + Adenosine 3',5'-bisphosphate (R02021, EC 1.8.4.8). Catalysed by phosphoadenosine phosphosulfate reductase: HFP57_01675, HFP57_13690.
4. Sulfite <=> Hydrogen sulfide. Hydrogen sulfide + 3 NADP+ + 3 H2O <=> Sulfite + 3 NADPH + 3 H+ (R00858, EC 1.8.1.2). Catalysed by sulfite reductase (NADPH) hemoprotein beta-component: HFP57_01685.

[Further reactions]
3-(Methylthio)propanoyl-CoA => 3-(Methylthio)acryloyl-CoA. 3-(Methylthio)propanoyl-CoA + Acceptor <=> 3-(Methylthio)acryloyl-CoA + Reduced acceptor (R11130, EC 1.3.99.41). Catalysed by 3-(methylsulfanyl)propanoyl-CoA dehydrogenase: HFP57_00145, HFP57_02695.
3'-Phosphoadenylyl sulfate => Adenylyl sulfate. 3'-Phosphoadenylyl sulfate + H2O <=> Adenylyl sulfate + Orthophosphate (R00508, EC 3.1.3.7). Catalysed by 3'(2'), 5'-bisphosphate nucleotidase: cysQ (HFP57_05770).
O-Succinyl-L-homoserine + Hydrogen sulfide => Succinate + L-Homocysteine. O-Succinyl-L-homoserine + Hydrogen sulfide <=> L-Homocysteine + Succinate (R01288, EC 2.5.1.48, 2.5.1.-). Catalysed by cystathionine gamma-synthase: HFP57_01930; O-succinylhomoserine sulfhydrylase: HFP57_05590.
Hydrogen sulfide => Polysulfide. n Hydrogen sulfide + n Quinone <=> Polysulfide + n Hydroquinone (R10152, EC 1.8.5.4). Catalysed by sulfide:quinone oxidoreductase: HFP57_07060.
Methanethiol => Dimethyl sulfide. S-Adenosyl-L-methionine + Methanethiol <=> S-Adenosyl-L-homocysteine + Dimethyl sulfide (R11546, EC 2.1.1.334). Catalysed by methanethiol S-methyltransferase: HFP57_08745.
Thiosulfate => Sulfite. Thiosulfate + Cyanide ion <=> Sulfite + Thiocyanate (R01931, EC 2.8.1.1). Catalysed by thiosulfate/3-mercaptopyruvate sulfurtransferase: sseA (HFP57_17100).
L-Homoserine => O-Succinyl-L-homoserine. Succinyl-CoA + L-Homoserine <=> CoA + O-Succinyl-L-homoserine (R01777, EC 2.3.1.46). Catalysed by homoserine O-acetyltransferase/O-succinyltransferase: HFP57_11655.

[Modules complete in this genome]
Cysteine biosynthesis, serine => cysteine (M00021)
